Organism: Porcisia hertigi. Proteins placed by automatic annotation (unreviewed entries).

Sub-pathway: D-glyceraldehyde 3-phosphate and acetaldehyde from 2-deoxy-alpha-D-ribose 1-phosphate
Step 2 of 2: deoxyribose-phosphate aldolase (EC 4.1.2.4). Genes: JKF63_07176 (A0A836LKQ1)
  2-deoxy-D-ribose 5-phosphate = D-glyceraldehyde 3-phosphate + acetaldehyde [RHEA:12821]

Pathway: 2-deoxy-D-ribose 1-phosphate degradation (carbohydrate degradation) in Porcisia hertigi.
